Gluconeogenesis in Chryseomicrobium excrementi

Class: Carbohydrate biosynthesis. Proteins placed by automatic annotation (unreviewed entries).

Member: glucose-6-phosphate isomerase (EC 5.3.1.9). Genes: pgi (CQS04_11485, A0A2M9EXB2)
  alpha-D-glucose 6-phosphate = beta-D-fructose 6-phosphate [RHEA:11816]
Member: triose-phosphate isomerase (EC 5.3.1.1). Genes: tpiA (CQS04_08540, A0A2M9F170)
  D-glyceraldehyde 3-phosphate = dihydroxyacetone phosphate [RHEA:18585]
Member: phosphoenolpyruvate carboxykinase (ATP) (EC 4.1.1.49). Genes: pckA (CQS04_00125, A0A2M9F1I9)
  oxaloacetate + ATP = phosphoenolpyruvate + ADP + CO2 [RHEA:18617]
Member: L-serine ammonia-lyase (EC 4.3.1.17). Genes: sdaAB (CQS04_03240, A0A2M9F366)
  L-serine = pyruvate + NH4(+) [RHEA:19169]
